L-proline degradation into L-glutamate in Nitrobacter winogradskyi Nb-255

Class: Amino-acid degradation. Proteins placed by automatic annotation (unreviewed entries).

Sub-pathway: L-glutamate from L-proline
Step 2 of 2: L-glutamate gamma-semialdehyde dehydrogenase (EC 1.2.1.88); proline dehydrogenase (EC 1.5.5.2). Genes: Nwi_3055 (Q3SN37)
  L-glutamate 5-semialdehyde + NAD(+) + H2O = L-glutamate + NADH + 2 H(+) [RHEA:30235]
  L-proline + a quinone = (S)-1-pyrroline-5-carboxylate + a quinol + H(+) [RHEA:23784]
